Organism: Halopseudomonas xinjiangensis. Proteins placed by automatic annotation (unreviewed entries).

Sub-pathway: 3-deoxy-D-manno-octulosonate from D-ribulose 5-phosphate
Step 2 of 3: 3-deoxy-8-phosphooctulonate synthase (EC 2.5.1.55). Genes: kdsA (SAMN05216421_2170, A0A1H1UZP6)
  D-arabinose 5-phosphate + phosphoenolpyruvate + H2O = 3-deoxy-alpha-D-manno-2-octulosonate-8-phosphate + phosphate [RHEA:14053]

Pathway: 3-deoxy-D-manno-octulosonate biosynthesis (carbohydrate biosynthesis) in Halopseudomonas xinjiangensis.
